Glycine biosynthesis in Georgenia subflava

Class: Amino-acid biosynthesis. Proteins placed by automatic annotation (unreviewed entries).

Sub-pathway: glycine from L-serine
Step 1 of 1: glycine hydroxymethyltransferase (EC 2.1.2.1). Genes: glyA (GB881_06240, A0A6N7EEY0)
  (6R)-5,10-methylene-5,6,7,8-tetrahydrofolate + glycine + H2O = (6S)-5,6,7,8-tetrahydrofolate + L-serine [RHEA:15481]
